Organism: Fragaria vesca
Source: MapMan bin assignment (PLAZA 5.0)

Genes assigned to this bin (1):
- FvH4_4g29720

MapMan bin: RNA biosynthesis > organelle machinery > RNA polymerase activities > plastid-encoded RNA polymerase (PEP) complex > essential co-factor components > component FLN2
Identifier: 15.6.1.2.2.12
Parent bin: RNA biosynthesis > organelle machinery > RNA polymerase activities > plastid-encoded RNA polymerase (PEP) complex > essential co-factor components
